Organism: Spirodela polyrhiza
Source: MapMan bin assignment (MapMan store resource 545)

Genes assigned to this bin (3):
- spipo13g0057700
- spipo17g0034700
- spipo32g0011200

MapMan bin: Solute transport > primary active transport > P-type ATPase superfamily > P4 family > phospholipid flippase complex > regulatory component ALIS
Identifier: 24.1.2.4.1.2
Parent bin: Solute transport > primary active transport > P-type ATPase superfamily > P4 family > phospholipid flippase complex
